Organism: Polaribacter reichenbachii. Proteins placed by automatic annotation (unreviewed entries).

Member: 3-deoxy-8-phosphooctulonate synthase (EC 2.5.1.55). Genes: LPB301_13960 (A0A1B8TW64)
  D-arabinose 5-phosphate + phosphoenolpyruvate + H2O = 3-deoxy-alpha-D-manno-2-octulosonate-8-phosphate + phosphate [RHEA:14053]

Pathway: lipopolysaccharide biosynthesis (bacterial outer membrane biogenesis) in Polaribacter reichenbachii.
